O-Antigen nucleotide sugar biosynthesis - Bifidobacterium adolescentis ATCC 15703
KEGG pathway bad00541
Organism: Bifidobacterium adolescentis ATCC 15703 (Prokaryotes > Bacteria > Actinomycetota > Bifidobacterium)
Projected from a reference pathway through KEGG orthologs, so not all of it need apply to this organism.
Class: Metabolism > Glycan biosynthesis and metabolism

The O-antigen is a repetitive glycan polymer with a repeat unit of two to six sugar residues, and comprises the outermost and immunogenic domain of the lipopolysaccharide (map00540). Most of the sugar residues are derived from nucleotide sugars and the genes for their biosynthesis seem to be well conserved among Gram-negative bacterial species. They include UDP-sugars synthesized from Glc-1P via UDP-Glc or from GlcNAc-1P via UDP-GlcNAc, GDP-sugars synthesized from Fru-6P via GDP-Man, and dTDP-sugars and CDP-sugars synthesized from Glc-1P via dTDP-Glc and CDP-Glc, respectively. CMP-sugars are also synthesized from UDP-GlcNAc. The O-antigen nucleotide sugar biosynthesis genes often form gene clusters with glycosyltransferase genes and other processing genes such as for translocation and polymerization.

## dTDP-L-Rha biosynthesis, Glc-1P => dTDP-L-Rha (module M00793, complete in this genome)
(1) D-Glucose 1-phosphate => dTDP-glucose. dTTP + D-Glucose 1-phosphate <=> Diphosphate + dTDP-glucose (R02328, EC 2.7.7.24). Catalysed by glucose-1-phosphate thymidylyltransferase: BAD_1509.
(2) dTDP-glucose => dTDP-4-oxo-6-deoxy-D-glucose. dTDP-glucose <=> dTDP-4-oxo-6-deoxy-D-glucose + H2O (R06513, EC 4.2.1.46). Catalysed by dTDP-glucose 4,6-dehydratase: rmlB1 (BAD_1495), rmlB1 (BAD_1507).
(3) dTDP-4-oxo-6-deoxy-D-glucose <=> dTDP-4-dehydro-beta-L-rhamnose (R06514, EC 5.1.3.13). Catalysed by dTDP-4-dehydrorhamnose 3,5-epimerase/reductase: rmlCD (BAD_1508).
(4) dTDP-4-dehydro-beta-L-rhamnose => dTDP-L-rhamnose. dTDP-L-rhamnose + NADP+ <=> dTDP-4-dehydro-beta-L-rhamnose + NADPH + H+ (R02777, EC 1.1.1.133). Catalysed by dTDP-4-dehydrorhamnose 3,5-epimerase/reductase: rmlCD.

## Further reactions
  D-Glucose 1-phosphate <=> UDP-glucose. UTP + D-Glucose 1-phosphate <=> Diphosphate + UDP-glucose (R00289, EC 2.7.7.9). Catalysed by UTP--glucose-1-phosphate uridylyltransferase: ugpA (BAD_0816).
  N-Acetyl-alpha-D-glucosamine 1-phosphate => UDP-N-acetyl-alpha-D-glucosamine. UTP + N-Acetyl-alpha-D-glucosamine 1-phosphate <=> Diphosphate + UDP-N-acetyl-alpha-D-glucosamine (R00416, EC 2.7.7.23). Catalysed by bifunctional UDP-N-acetylglucosamine pyrophosphorylase / glucosamine-1-phosphate N-acetyltransferase: BAD_0871.

## Other genes on the map
  galE2 (BAD_0391): UDP-glucose 4-epimerase [K01784; EC 5.1.3.2]
  gif (BAD_0159): probable UDP-galactopyranose mutase [K01854; EC 5.4.99.9]

## Compounds on the reference map, across all species
UDP-glucose; UDP-N-acetyl-alpha-D-glucosamine; UDP-alpha-D-galactose; D-Fructose 6-phosphate; GDP-mannose; D-Glucose 1-phosphate; CMP-N-acetylneuraminate; UDP-glucuronate; UDP-N-acetyl-D-galactosamine; N-Acetylneuraminate; D-Mannose 6-phosphate; GDP-L-fucose; CDP-glucose; UDP-D-galacturonate; D-Mannose 1-phosphate; N-Acetyl-D-mannosamine; dTDP-4-dehydro-beta-L-rhamnose; dTDP-glucose; UDP-N-acetyl-D-mannosamine; CDP-4-dehydro-6-deoxy-D-glucose; GDP-4-dehydro-6-deoxy-D-mannose; CDP-abequose; UDP-L-iduronate; GDP-6-deoxy-D-talose; GDP-6-deoxy-D-mannose; dTDP-6-deoxy-beta-L-talose; dTDP-L-rhamnose; CDP-3,6-dideoxy-D-glucose; CDP-3,6-dideoxy-D-mannose; UDP-alpha-D-galactofuranose; dTDP-4-amino-4,6-dideoxy-D-glucose; CDP-4-dehydro-3,6-dideoxy-D-glucose; dTDP-4-amino-4,6-dideoxy-D-galactose; N-Acetyl-alpha-D-glucosamine 1-phosphate; UDP-N-acetyl-2-amino-2-deoxy-D-glucuronate; UDP-2-acetamido-4-dehydro-2,6-dideoxyglucose; UDP-2-acetamido-4-amino-2,4,6-trideoxy-alpha-D-glucose; dTDP-4-acetamido-4,6-dideoxy-D-glucose; UDP-N-acetyl-D-mannosaminouronate; dTDP-D-fucose; dTDP-4-oxo-6-deoxy-D-glucose; dTDP-3-oxo-6-deoxy-D-glucose; dTDP-3-amino-3,6-dideoxy-D-glucose; UDP-N-acetyl-D-galactosaminuronic acid; CDP-4-dehydro-3,6-dideoxy-D-glucose epimer; CDP-ascarylose; UDP-2,3-diacetamido-2,3-dideoxy-alpha-D-glucuronate; UDP-2,3-diacetamido-2,3-dideoxy-alpha-D-mannuronate; UDP-2-acetamido-2,6-dideoxy-beta-L-arabino-hexos-4-ulose; dTDP-3-amino-3,6-dideoxy-alpha-D-galactopyranose; dTDP-3-dehydro-6-deoxy-alpha-D-galactopyranose; UDP-4-amino-4,6-dideoxy-N-acetyl-beta-L-altrosamine; UDP-2,4-bis(acetamido)-2,4,6-trideoxy-beta-L-altropyranose; 2,4-Bis(acetamido)-2,4,6-trideoxy-beta-L-altropyranose; Pseudaminic acid; CMP-pseudaminic acid; dTDP-3-acetamido-3,6-dideoxy-alpha-D-galactopyranose; UDP-2-acetamido-3-amino-2,3-dideoxy-alpha-D-glucuronate; UDP-2-acetamido-2-deoxy-alpha-D-ribo-hex-3-uluronate; dTDP-4-acetamido-4,6-dideoxy-alpha-D-galactose; GDP-4-dehydro-3,6-dideoxy-alpha-D-mannose; GDP-beta-L-colitose; GDP-4-amino-4,6-dideoxy-alpha-D-mannose; GDP-4-acetamido-4,6-dideoxy-alpha-D-mannose; dTDP-alpha-D-fucofuranose; UDP-2-acetamido-2,6-dideoxy-beta-L-talose; UDP-2-acetamido-2,6-dideoxy-beta-L-lyxo-4-hexulose; UDP-N-acetyl-beta-L-fucosamine; UDP-2-acetamido-2-deoxy-alpha-D-galacturonamide; UDP-2,3-dideoxy-2-acetamido-3-acetamidino-alpha-D-mannuronic acid; UDP-2-acetamido-4-(D-alanylamino)-2,4,6-trideoxy-alpha-D-glucopyranose; UDP-2-acetamido-4-(D-alanylamino)-2,4,6-trideoxy-alpha-D-mannopyranose; 2-Acetamido-4-(D-alanylamino)-2,4,6-trideoxy-D-mannopyranose; 5-N-Acetyl-7-N-(D-alanyl)-legionaminic acid; CMP-5-N-acetyl-7-N-(D-alanyl)-legionaminic acid; UDP-2,4-diacetamido-2,4,6-trideoxy-beta-L-idose; UDP-2,4-diacetamido-2,4,6-trideoxy-beta-L-gulose; 2,4-Diacetamido-2,4,6-trideoxy-beta-L-gulose; 5,7-Diacetamido-3,5,7,9-tetradeoxy-L-glycero-D-galacto-non-2-ulosonic acid; CMP-5,7-diacetamido-3,5,7,9-tetradeoxy-L-glycero-D-galacto-non-2-ulosonic acid; dTDP-3-acetamido-3,6-dideoxy-alpha-D-glucose; UDP-2-acetamido-2,6-dideoxy-beta-L-mannose; UDP-2-acetamido-2,6-dideoxy-beta-L-glucose; UDP-2-acetamido-2,6-dideoxy-alpha-D-galactose; UDP-2-acetamido-2,6-dideoxy-alpha-D-glucose; UDP-2,6-dideoxy-2-acetamidino-beta-L-galactose; UDP-4-amino-4,6-dideoxy-N-acetyl-beta-L-idosamine; GDP-N-formyl-alpha-D-perosamine; UDP-2-acetamido-4-amino-2,4,6-trideoxy-D-galactose; UDP-2-acetamido-2-deoxy-L-altruronic acid

## Modules complete in this genome
  dTDP-L-Rha biosynthesis, Glc-1P => dTDP-L-Rha (M00793)

## Related pathways
  Amino sugar and nucleotide sugar metabolism
